One subsystem of Path2Models BMID000000141058, a genome-scale metabolic model of Burkholderia glumae (strain BGR1): 2 reactions and 4 genes.
The model assigns no subsystems; reactions are grouped by the KEGG pathway of their KEGG reaction, so a group may be only a fragment of its pathway. Arrows are two-way because the pipeline did not curate directions.

1. L-tyrosine:2-oxoglutarate aminotransferase, EC 2.6.1.1, 2.6.1.5, 2.6.1.57, 2.6.1.9
   2-oxoglutarate + L-tyrosine zwitterion ⇌ 3-(4-hydroxyphenyl)pyruvate + L-glutamate  (intracellular)
   Genes: bglu_1g03320 or bglu_1g31350 or bglu_1g25550 or bglu_2g12520

2. L-Tyrosine:oxygen oxidoreductase (deaminating), EC 1.4.3.2
   H(+) + H2O + dioxygen + L-tyrosine zwitterion ⇌ H(+) + NH4(+) + 3-(4-hydroxyphenyl)pyruvate + hydrogen peroxide  (intracellular)
   Genes: bglu_1g03320 or bglu_1g25550 or bglu_1g31350 or bglu_2g12520

Subsystem: Isoquinoline alkaloid biosynthesis